RNA biosynthesis > transcriptional regulation > WRKY transcription factor activity
Fragaria vesca, MapMan bin assignment (PLAZA 5.0)

Identifier: 15.5.22
Parent bin: RNA biosynthesis > transcriptional regulation
Child terms with annotated genes: RNA biosynthesis > transcriptional regulation > WRKY transcription factor activity > transcription factor (WRKY) (64); RNA biosynthesis > transcriptional regulation > WRKY transcription factor activity > WRKY-regulatory transcriptional co-factor (VQ) (4)

RNA biosynthesis > transcriptional regulation > WRKY transcription factor activity > transcription factor (WRKY) (64):
- FvH4_1g00960
- FvH4_1g16480
- FvH4_1g22820
- FvH4_1g23082
- FvH4_1g26200
- FvH4_1g26980
- FvH4_2g22300
- FvH4_2g31400
- FvH4_2g33920
- FvH4_2g36730
- FvH4_2g41060
- FvH4_2g41070
- FvH4_3g01700
- FvH4_3g06200
- FvH4_3g07360
- FvH4_3g11140
- FvH4_3g23150
- FvH4_3g24010
- FvH4_3g39850
- FvH4_3g41430
- FvH4_3g45810
- FvH4_4g06830
- FvH4_4g20230
- FvH4_4g23480
- FvH4_4g30360
- FvH4_4g30640
- FvH4_4g31790
- FvH4_5g03210
- FvH4_5g04370
- FvH4_5g08610
- FvH4_5g15340
- FvH4_5g29820
- FvH4_5g39060
- FvH4_6g00500
- FvH4_6g01690
- FvH4_6g02660
- FvH4_6g09650
- FvH4_6g09710
- FvH4_6g09730
- FvH4_6g09740
- FvH4_6g09750
- FvH4_6g09760
- FvH4_6g10510
- FvH4_6g13470
- FvH4_6g15050
- FvH4_6g27740
- FvH4_6g28650
- FvH4_6g38370
- FvH4_6g41210
- FvH4_6g42870
- FvH4_6g47800
- FvH4_6g49140
- FvH4_6g53770
- FvH4_7g10440
- FvH4_7g11550
- FvH4_7g15350
- FvH4_7g15430
- FvH4_7g16150
- FvH4_7g26020
- FvH4_7g26030
- FvH4_7g26071
- FvH4_7g28550
- FvH4_7g30460
- FvH4_7g31050

RNA biosynthesis > transcriptional regulation > WRKY transcription factor activity > WRKY-regulatory transcriptional co-factor (VQ) (4):
FvH4_5g36700, FvH4_3g09030, FvH4_4g21960, FvH4_3g19800
